L-phenylalanine biosynthesis in Nicotiana benthamiana

Class: Amino-acid biosynthesis. Proteins placed by automatic annotation (unreviewed entries).

Sub-pathway: L-phenylalanine from L-arogenate
Step 1 of 1: arogenate dehydratase (EC 4.2.1.91). Genes: A0A5B8NGM1
  L-arogenate + H(+) = L-phenylalanine + CO2 + H2O [RHEA:12536]
